Organism: Claviceps africana. Proteins placed by automatic annotation (unreviewed entries).

Sub-pathway: S-adenosyl-L-methionine from L-methionine
Step 1 of 1: methionine adenosyltransferase (EC 2.5.1.6). Genes: ETH1 (E4U42_005880, A0A8K0NJP5)
  L-methionine + ATP + H2O = S-adenosyl-L-methionine + phosphate + diphosphate [RHEA:21080]

Not placed at a step:
Other members. Genes: E4U42_006139 (A0A8K0NJI5)

Pathway: S-adenosyl-L-methionine biosynthesis (amino-acid biosynthesis) in Claviceps africana.
